Organism: Phenylobacterium soli. Proteins placed by automatic annotation (unreviewed entries).

Sub-pathway: glycine from L-serine
Step 1 of 1: glycine hydroxymethyltransferase (EC 2.1.2.1). Genes: glyA (DJ017_12285, A0A328AK78)
  (6R)-5,10-methylene-5,6,7,8-tetrahydrofolate + glycine + H2O = (6S)-5,6,7,8-tetrahydrofolate + L-serine [RHEA:15481]

Pathway: glycine biosynthesis (amino-acid biosynthesis) in Phenylobacterium soli.
